Phosphatidylglycerol biosynthesis in Komagataeibacter diospyri

Class: Phospholipid metabolism. Proteins placed by automatic annotation (unreviewed entries).

Sub-pathway: phosphatidylglycerol from CDP-diacylglycerol
Step 2 of 2: phosphatidylglycerophosphatase (EC 3.1.3.27). Genes: pgpA (MSKU9_1074, A0A4V0WNC6)
  a 1,2-diacyl-sn-glycero-3-phospho-(1'-sn-glycero-3'-phosphate) + H2O = a 1,2-diacyl-sn-glycero-3-phospho-(1'-sn-glycerol) + phosphate [RHEA:33751]
